# Peroxisome - Acropora millepora
KEGG pathway amil04146
Organism: Acropora millepora (Eukaryotes > Animals > other Eumetazoa > Cnidarians)
Genes are placed on KEGG's reference pathway by orthology. The organism may not use every step.
Class: Cellular Processes > Transport and catabolism

Interactions and regulation (reference wiring, genes placed by orthology)
  114953912 [PEX1] is linked to 114956755 [PEX6] (relation type not given).
  114956755 [PEX6] is linked to 114968984 [PEX26] (relation type not given).
  114977470 [PEX7] is linked to 114951194 [PEX5] (relation type not given).
  114951194 [PEX5] is linked to 114970658 [PEX14] (relation type not given).
  114960372 [PEX13] is linked to 114970658 [PEX14] (relation type not given).

Genes
  114969182: isocitrate dehydrogenase [NADP] cytoplasmic-like [K00031; EC 1.1.1.42]
  114972058: cytosolic isocitrate dehydrogenase [NADP]-like isoform X2 [K00031; EC 1.1.1.42]
  114963640: xanthine dehydrogenase/oxidase-like [K00106; EC 1.17.1.4, 1.17.3.2]
  114975650: LOW QUALITY PROTEIN: xanthine dehydrogenase/oxidase-like [K00106; EC 1.17.1.4, 1.17.3.2]
  114975704: xanthine dehydrogenase/oxidase-like [K00106; EC 1.17.1.4, 1.17.3.2]
  114958555: peroxisomal acyl-coenzyme A oxidase 3-like [K00232; EC 1.3.3.6]
  114965221: acyl-coenzyme A oxidase 3, peroxisomal-like [K00232; EC 1.3.3.6]
  114970849: peroxisomal acyl-coenzyme A oxidase 1-like [K00232; EC 1.3.3.6]
  114972057: putative acyl-coenzyme A oxidase 3.2, peroxisomal [K00232; EC 1.3.3.6]
  114955910: D-aspartate oxidase-like [K00272; EC 1.4.3.1]
  114960562: D-amino-acid oxidase-like [K00273; EC 1.4.3.3]
  114955969: peroxisomal sarcosine oxidase-like [K00306; EC 1.5.3.1, 1.5.3.7]
  114958891: peroxisomal sarcosine oxidase-like isoform X1 [K00306; EC 1.5.3.1, 1.5.3.7]
  114959929: phytanoyl-CoA dioxygenase, peroxisomal-like [K00477; EC 1.14.11.18]
  114953030: carnitine O-acetyltransferase-like isoform X1 [K00624; EC 2.3.1.7]
  114956368: dihydroxyacetone phosphate acyltransferase-like isoform X1 [K00649; EC 2.3.1.42]
  122947507: dihydroxyacetone phosphate acyltransferase-like isoform X1 [K00649; EC 2.3.1.42]
  114949194: bile acid-CoA:amino acid N-acyltransferase-like [K00659; EC 2.3.1.65, 3.1.2.27, 3.1.2.2]
  114952139: bile acid-CoA:amino acid N-acyltransferase-like [K00659; EC 2.3.1.65, 3.1.2.27, 3.1.2.2]
  114966874: bile acid-CoA:amino acid N-acyltransferase-like [K00659; EC 2.3.1.65, 3.1.2.27, 3.1.2.2]
  122961236: bile acid-CoA:amino acid N-acyltransferase-like [K00659; EC 2.3.1.65, 3.1.2.27, 3.1.2.2]
  114958194: alkyldihydroxyacetonephosphate synthase, peroxisomal-like [K00803; EC 2.5.1.26]
  114959717: serine--pyruvate aminotransferase-like [K00830; EC 2.6.1.44, 2.6.1.45, 2.6.1.51]
  114976839: mevalonate kinase-like isoform X1 [K00869; EC 2.7.1.36]
  114960610: malonyl-CoA decarboxylase, mitochondrial-like isoform X1 [K01578; EC 4.1.1.9]
  114970549: hydroxymethylglutaryl-CoA lyase, mitochondrial-like isoform X1 [K01640; EC 4.1.3.4]
  114966602: alpha-methylacyl-CoA racemase-like [K01796; EC 5.1.99.4]
  114953505: LOW QUALITY PROTEIN: long-chain-fatty-acid--CoA ligase 4-like [K01897; EC 6.2.1.3]
  114963751: long-chain-fatty-acid--CoA ligase 1-like [K01897; EC 6.2.1.3]
  114963755: long-chain-fatty-acid--CoA ligase 1-like [K01897; EC 6.2.1.3]
  114963770: long-chain-fatty-acid--CoA ligase 1-like isoform X1 [K01897; EC 6.2.1.3]
  114963771: long-chain-fatty-acid--CoA ligase 1-like isoform X1 [K01897; EC 6.2.1.3]
  114970533: long-chain-fatty-acid--CoA ligase 5-like [K01897; EC 6.2.1.3]
  114958433: catalase-like [K03781; EC 1.11.1.6]
  114965294: catalase-like [K03781; EC 1.11.1.6]
  114955071: superoxide dismutase [Cu-Zn]-like [K04565; EC 1.15.1.1]
  114966095: superoxide dismutase [Cu-Zn]-like [K04565; EC 1.15.1.1]
  114962008: ATP-binding cassette sub-family D member 2-like [K05676; EC 7.6.2.4]
  114963491: ATP-binding cassette sub-family D member 3-like [K05677; EC 7.6.2.4]
  114966641: lysosomal cobalamin transporter ABCD4-like [K05678; EC 7.6.2.8]
  114961517: peroxisomal carnitine O-octanoyltransferase-like isoform X1 [K05940; EC 2.3.1.137]
  114970966: peroxisome biogenesis factor 2-like [K06664; EC 2.3.2.27, 2.3.2.36]
  114970597: LOW QUALITY PROTEIN: non-specific lipid-transfer protein-like [K08764; EC 2.3.1.176]
  114965080: dehydrogenase/reductase SDR family member 4 [K11147; EC 1.1.-.-]
  114970260: peroxiredoxin-5, mitochondrial-like [K11187; EC 1.11.1.24]
  114965786: 2-hydroxyacyl-CoA lyase 1-like [K12261; EC 4.1.2.63]
  114958545: peroxisomal multifunctional enzyme type 2-like [K12405; EC 1.1.1.-, 4.2.1.107, 4.2.1.119]
  114956473: delta(3,5)-Delta(2,4)-dienoyl-CoA isomerase, mitochondrial-like [K12663; EC 5.3.3.21]
  114958158: peroxisomal 2,4-dienoyl-CoA reductase [(3E)-enoyl-CoA-producing]-like [K13237; EC 1.3.1.124]
  114954178: enoyl-CoA delta isomerase 2-like [K13239; EC 5.3.3.8]
  122948044: phosphomevalonate kinase-like [K13273; EC 2.7.4.2]
  114962040: glutathione S-transferase kappa 1-like [K13299; EC 2.5.1.18]
  114958552: peroxin-3 [K13336]
  114956036: peroxin-19 [K13337]
  114953912: peroxin-1 [K13338; EC 3.6.4.-]
  114956755: peroxin-6 [K13339; EC 3.6.4.-]
  114968984: peroxin-26 [K13340]
  114977470: peroxin-7 [K13341]
  114951194: peroxin-5 [K13342]
  114970658: peroxin-14 [K13343]
  114960372: peroxin-13 [K13344]
  114970291: peroxin-12 [K13345]
  114969076: peroxisome biogenesis factor 10-like isoform X1 [K13346; EC 2.3.2.27]
  114958188: peroxisomal membrane protein 2 [K13347]
  114953864: peroxin-11B [K13352]
  114957446: peroxin-11C [K13353]
  114946892: solute carrier family 25 (peroxisomal adenine nucleotide transporter), member 17 [K13354]
  114961185: nucleoside diphosphate-linked moiety X motif 19-like [K13355; EC 3.6.1.77]
  114970147: fatty acyl-CoA reductase 1-like [K13356; EC 1.2.1.84]
  114965125: nudix hydrolase 11-like [K17879; EC 3.6.1.77]
